Organism: Neonectria ditissima. Proteins placed by automatic annotation (unreviewed entries).

Sub-pathway: glycerone phosphate from glycerol (oxidative route)
Step 2 of 2: glycerone kinase (EC 2.7.1.29); triokinase (EC 2.7.1.28). Genes: AK830_g12213 (A0A0N8H4U7), AK830_g12057 (A0A0P7B177), AK830_g5707 (A0A0P7B4A0)
  dihydroxyacetone + ATP = dihydroxyacetone phosphate + ADP + H(+) [RHEA:15773]
  D-glyceraldehyde + ATP = D-glyceraldehyde 3-phosphate + ADP + H(+) [RHEA:13941]

Pathway: glycerol fermentation (polyol metabolism) in Neonectria ditissima.
